One subsystem of KBase model GCF_000389965.1, a genome-scale metabolic model of Actinoplanes sp. N902-109: 6 reactions and 6 genes.
The model file names no subsystems; reactions are grouped by the subsystem or pathway that their identifiers have in BiGG, VMH, KEGG or MetaCyc, so a group may be only a fragment of its pathway.

- ATP + D-fructose-1-phosphate ⇌ ADP + H+ + D-fructose-1,6-bisphosphate in the cytosol. ATP:D-fructose-1-phosphate 6-phosphotransferase (EC 2.7.1.56), encoded by L083_RS21900.
- D-fructose-1-phosphate ⇌ Glycerone-phosphate + D-Glyceraldehyde in the cytosol. D-Fructose 1-phosphate D-glyceraldehyde-3-phosphate-lyase (EC 4.1.2.13), encoded by L083_RS00565.
- NAD + Sorbitol ⇌ NADH + H+ + D-Fructose in the cytosol. D-Glucitol:NAD+ 2-oxidoreductase (EC 1.1.1.124, 1.1.1.138, 1.1.1.14), encoded by L083_RS03155.
- NAD + D-Mannitol ⇌ NADH + H+ + D-Fructose in the cytosol. D-Mannitol:NAD+ 2-oxidoreductase (EC 1.1.1.11, 1.1.1.124, 1.1.1.138), encoded by L083_RS24085.
- D-mannose-6-phosphate ⇌ D-Mannose1-phosphate in the cytosol. D-Mannose 6-phosphate 1,6-phosphomutase (EC 5.4.2.8), encoded by L083_RS05765.
- GDP + D-Mannose1-phosphate ⇌ Phosphate + GDP-mannose in the cytosol. GDP:D-mannose-1-phosphate guanylyltransferase (EC 2.7.7.22), encoded by L083_RS05670.

Genes: L083_RS21900, L083_RS00565, L083_RS05670, L083_RS03155, L083_RS24085, L083_RS05765

Subsystem: Fructose and mannose metabolism